Glycogen biosynthesis in Dissostichus mawsoni

Class: Glycan biosynthesis. Proteins placed by automatic annotation (unreviewed entries).

Member: glycogen(starch) synthase (EC 2.4.1.11). Genes: F7725_003671 (A0A7J5YBU7)
  [(1->4)-alpha-D-glucosyl](n) + UDP-alpha-D-glucose = [(1->4)-alpha-D-glucosyl](n+1) + UDP + H(+) [RHEA:18549]
Member: UTP--glucose-1-phosphate uridylyltransferase (EC 2.7.7.9). Genes: F7725_006075 (A0A7J5YTD8), F7725_006038 (A0A7J5YU36)
  alpha-D-glucose 1-phosphate + UTP + H(+) = UDP-alpha-D-glucose + diphosphate [RHEA:19889]
